Pathway: Carbon fixation pathways in prokaryotes - Phreatobacter aquaticus
KEGG pathway paqt00720
Organism: Phreatobacter aquaticus (Prokaryotes > Bacteria > Alphaproteobacteria > Phreatobacter)
Genes are placed on KEGG's reference pathway by orthology. The organism may not use every step.
Only part of this genome's gene assignments is listed here.
Class: Metabolism > Energy metabolism

[Reductive citrate cycle (Arnon-Buchanan cycle) (module M00173, partly present)]
1. Acetyl-CoA => Pyruvate. 2 Reduced ferredoxin + Acetyl-CoA + CO2 + 2 H+ <=> 2 Oxidized ferredoxin + Pyruvate + CoA (R01196, EC 1.2.7.11). Catalysed by 2-oxoglutarate/2-oxoacid ferredoxin oxidoreductase subunit alpha: E8L99_10540; 2-oxoglutarate/2-oxoacid ferredoxin oxidoreductase subunit beta: E8L99_10545.
2. Pyruvate => Phosphoenolpyruvate. ATP + Pyruvate + Orthophosphate <=> AMP + Phosphoenolpyruvate + Diphosphate (R00206, EC 2.7.9.1). Catalysed by pyruvate, orthophosphate dikinase: E8L99_05900.
3. Phosphoenolpyruvate => Oxaloacetate. Reaction R00345.
4. Oxaloacetate => (S)-Malate. (S)-Malate + NAD+ <=> Oxaloacetate + NADH + H+ (R00342, EC 1.1.1.37). Catalysed by malate dehydrogenase: mdh (E8L99_11005).
5. (S)-Malate <=> Fumarate. (S)-Malate <=> Fumarate + H2O (R01082, EC 4.2.1.2). Catalysed by fumarate hydratase, class I: E8L99_20990; fumarate hydratase, class II: fumC (E8L99_09355).
6. Fumarate <=> Succinate. Quinone + Succinate <=> Hydroquinone + Fumarate (R02164, EC 1.3.5.1). Catalysed by succinate dehydrogenase flavoprotein subunit: E8L99_11055; succinate dehydrogenase iron-sulfur subunit: E8L99_09965; succinate dehydrogenase cytochrome b subunit: sdhC (E8L99_11045); succinate dehydrogenase membrane anchor subunit: sdhD (E8L99_11050).
7. Succinate => Succinyl-CoA. ATP + Succinate + CoA <=> ADP + Orthophosphate + Succinyl-CoA (R00405, EC 6.2.1.5). Catalysed by succinyl-CoA synthetase alpha subunit: sucD (E8L99_10995).
8. Succinyl-CoA => 2-Oxoglutarate. 2 Reduced ferredoxin + Succinyl-CoA + CO2 + 2 H+ <=> 2 Oxidized ferredoxin + 2-Oxoglutarate + CoA (R01197, EC 1.2.7.11, 1.2.7.3). Catalysed by 2-oxoglutarate/2-oxoacid ferredoxin oxidoreductase subunit alpha: E8L99_10540; 2-oxoglutarate/2-oxoacid ferredoxin oxidoreductase subunit beta: E8L99_10545.
9. 2-Oxoglutarate => Isocitrate. Isocitrate + NADP+ <=> 2-Oxoglutarate + CO2 + NADPH + H+ (R00267, EC 1.1.1.42). Catalysed by isocitrate dehydrogenase: E8L99_20805.
10. Isocitrate => cis-Aconitate. Isocitrate <=> cis-Aconitate + H2O (R01900, EC 4.2.1.3). Catalysed by aconitate hydratase: acnA (E8L99_03795).
11. cis-Aconitate => Citrate. Citrate <=> cis-Aconitate + H2O (R01325, EC 4.2.1.3). Catalysed by aconitate hydratase: acnA.
12. Citrate => (3S)-Citryl-CoA. Reaction R01322.
13. (3S)-Citryl-CoA => Oxaloacetate + Acetyl-CoA. Reaction R00354.

[Further reactions]
- Acetyl-CoA => Malonyl-CoA. ATP + Acetyl-CoA + HCO3- <=> ADP + Orthophosphate + Malonyl-CoA (R00742, EC 6.4.1.2). Catalysed by acetyl-CoA carboxylase, biotin carboxylase subunit: accC (E8L99_16060); acetyl-CoA carboxylase carboxyl transferase subunit alpha: E8L99_04110; acetyl-CoA carboxylase carboxyl transferase subunit beta: E8L99_13645; acetyl-CoA carboxylase biotin carboxyl carrier protein: accB (E8L99_16065).
- (S)-Methylmalonyl-CoA => (R)-Methylmalonyl-CoA. (R)-Methylmalonyl-CoA <=> (S)-Methylmalonyl-CoA (R02765, EC 5.1.99.1). Catalysed by methylmalonyl-CoA/ethylmalonyl-CoA epimerase: mce (E8L99_18880).
- (R)-Methylmalonyl-CoA <=> Succinyl-CoA (R00833, EC 5.4.99.2). Catalysed by methylmalonyl-CoA mutase: E8L99_12725, scpA (E8L99_12730).
- L-Malyl-CoA <=> Acetyl-CoA + Glyoxylate (R00473, EC 4.1.3.24). Catalysed by malyl-CoA/(S)-citramalyl-CoA lyase: E8L99_17855.
- Propanoyl-CoA => L-erythro-3-Methylmalyl-CoA. Propanoyl-CoA + Glyoxylate <=> L-erythro-3-Methylmalyl-CoA (R00934, EC 4.1.3.24). Catalysed by malyl-CoA/(S)-citramalyl-CoA lyase: E8L99_17855.
- L-erythro-3-Methylmalyl-CoA => 2-Methylfumaryl-CoA. L-erythro-3-Methylmalyl-CoA <=> 2-Methylfumaryl-CoA + H2O (R05076, EC 4.2.1.148). Catalysed by 2-methylfumaryl-CoA hydratase: E8L99_10920.
- (3S)-Citramalyl-CoA <=> Acetyl-CoA + Pyruvate (R00237, EC 4.1.3.25). Catalysed by malyl-CoA/(S)-citramalyl-CoA lyase: E8L99_17855.
- Acetoacetyl-CoA => Acetyl-CoA. 2 Acetyl-CoA <=> CoA + Acetoacetyl-CoA (R00238, EC 2.3.1.9). Catalysed by acetyl-CoA C-acetyltransferase: E8L99_03725, E8L99_05180, E8L99_06000, E8L99_07110, E8L99_07355, E8L99_08195, E8L99_08445, E8L99_22955.
- Formate + Tetrahydrofolate => 10-Formyltetrahydrofolate. Tetrahydrofolate + Formate + ATP <=> ADP + Orthophosphate + 10-Formyltetrahydrofolate (R00943, EC 6.3.4.3). Catalysed by formate--tetrahydrofolate ligase: E8L99_09570.
- 10-Formyltetrahydrofolate => 5,10-Methenyltetrahydrofolate. 5,10-Methenyltetrahydrofolate + H2O <=> 10-Formyltetrahydrofolate + H+ (R01655, EC 3.5.4.9). Catalysed by methylenetetrahydrofolate dehydrogenase (NADP+) / methenyltetrahydrofolate cyclohydrolase: folD (E8L99_08990).
- 5,10-Methenyltetrahydrofolate => 5,10-Methylenetetrahydrofolate. 5,10-Methylenetetrahydrofolate + NADP+ <=> 5,10-Methenyltetrahydrofolate + NADPH (R01220, EC 1.5.1.5). Catalysed by methylenetetrahydrofolate dehydrogenase (NADP+) / methenyltetrahydrofolate cyclohydrolase: folD.
- 5,10-Methylenetetrahydrofolate => 5-Methyltetrahydrofolate. 5-Methyltetrahydrofolate + NAD+ <=> 5,10-Methylenetetrahydrofolate + NADH + H+ (R07168, EC 1.5.1.54). Catalysed by methylenetetrahydrofolate reductase (NADH): metF (E8L99_21980).
- Acetate => Acetyl-CoA. ATP + Acetate + CoA <=> AMP + Diphosphate + Acetyl-CoA (R00235, EC 6.2.1.1). Catalysed by acetyl-CoA synthetase: acs (E8L99_05460), E8L99_11420, E8L99_11560.
